Organism: Linum usitatissimum
Source: FlaxCyc enzyme list, placed on PMN pathways by enzyme name (computationally predicted pathway/genome database)

Reaction steps:
1. sulfite + dioxygen + H2O => hydrogen peroxide + sulfate (EC 1.8.3.1)
   enzyme: sulfite oxidase, encoded by LUS10012532.G, LUS10041560.G, LUS10041561.G, LUS10032048.G, LUS10035213.G

Genes (5): LUS10012532.G, LUS10041560.G, LUS10041561.G, LUS10032048.G, LUS10035213.G

This is the pathway sulfite oxidation IV

Identifier: PWY-5326
Pathway class: Sulfite Oxidation
Evidence in the reference record: computational

Summary (from the reference record of this pathway):
General background: Sulfite is generated endogenously by the metabolism of sulfur-containing amino acids such as methionine and cysteine. In addition, sulfite is formed from sulfur dioxide, an environmental pollutant, and is provided exogenously, either as a constituent of certain fruits, or as a preservative in dried fruits, vegetables and wine [PMID 8586770] [PMID 16407262]. Sulfite in excess will cause damage to the organism, by breaking disulfide bridges (sulfitolysis), forming metabolic inhibitors such as hydroxysulfonates and interfere with the availability of essential cations required for nutrition. About the pathway: Sulfite oxidation is different in plants and animals. In vertebrates the role of sulfite oxidation lays in the detoxification of sulfite derived from the decomposition of sulfur-containing amino acids. Plants assimilate sulfur by reducing sulfate via sulfite to sulfide to form cysteine. One major point is the different location of sulfite oxidase (SO). The enzyme is found in vertebrates in the mitochondria whereas the plant SO has been localized to the peroxisome [PMID 15653809]. Sulfite oxidation constitutes a converse pathway to sulfate assimilation which has been found in chloroplasts. Therefore, peroxisomal sulfite detoxification solves the problem of having two counteracting pathways in the same cell compartment [PMID 16307306]. In contrast to its animal counterpart SO lacks the heme domain, hence being the only known Mo enzyme that possesses no other redox-active centers [PMID 11598126]. It has been demonstrated that the reaction catalyzed by sulfite oxidase involves the conversion of molecular oxygen into hydrogen peroxide [PMID 16407262]. While sulfite produced during the process of sulfate assimilation is fast converted into sulfide, SO has been discussed to serve as 'safety valve' to detoxify increased levels of sulfite [PMID 16307306] which would be harmful to plants. Under such conditions (high sulfite concentration) the catalase in the peroxisomes is inhibited and excess hydrogen peroxide adds sulfite oxidizing capacities in a non-enzymatically way, hence both enzymatic and non-enzymatic steps are involved in the sulfite oxidation in plants [PMID 16407262].
